(R)-mevalonate degradation in Zunongwangia mangrovi

Class: Metabolic intermediate metabolism. Proteins placed by automatic annotation (unreviewed entries).

Sub-pathway: (S)-3-hydroxy-3-methylglutaryl-CoA from (R)-mevalonate
Step 1 of 1: hydroxymethylglutaryl-CoA reductase (EC 1.1.1.88). Genes: SAMN04487907_10144 (A0A1I1D0T2)
  (R)-mevalonate + 2 NAD(+) + CoA = (3S)-3-hydroxy-3-methylglutaryl-CoA + 2 NADH + 2 H(+) [RHEA:14833]
